Tetrahydrobiopterin biosynthesis in Cottoperca gobio

Class: Cofactor biosynthesis. Proteins placed by automatic annotation (unreviewed entries).

Other members. Genes: pts (A0A6J2RNH7)
